Gut microbiome atlas model msp_0445: Chlorocyclohexane and chlorobenzene degradation
Organism: unclassified Ruminococcus (metagenomic species pangenome msp_0445)
4 reactions.
The model file names no subsystems; reactions are grouped by the subsystem or pathway that their identifiers have in BiGG, VMH, KEGG or MetaCyc, so a group may be only a fragment of its pathway.

- H2O + 1,3,4,6-Tetrachloro-1,4-cyclohexadiene <=> H+ + Cl- + 2,4,5-Trichloro-2,5-cyclohexadiene-1-ol in the cytosol. 1,3,4,6-Tetrachloro-1,4-cyclohexadiene chlorohydrolase (EC 3.8.1.5), no gene assigned.
- H2O + 2,4,5-Trichloro-2,5-cyclohexadiene-1-ol <=> H+ + Cl- + 2,5-Dichloro-2,5-cyclohexadiene-1,4-diol in the cytosol. rxn03671 (EC 3.8.1.5), no gene assigned.
- H2O + beta-BHC <=> H+ + Cl- + beta-2,3,4,5,6-Pentachlorocyclohexanol in the cytosol. beta-hexachlorocyclohexane halidohydrolase (EC 3.8.1.5), no gene assigned.
- H2O + beta-2,3,4,5,6-Pentachlorocyclohexanol <=> H+ + Cl- + beta-2,3,5,6-Tetrachloro-1,4-cyclohexanediol in the cytosol. beta-2,3,4,5,6-Pentachlorocyclohexanol halidohydrolase (EC 3.8.1.5), no gene assigned.